One subsystem of EMBL GEMs Deinococcus hopiensis KR 140, a genome-scale metabolic model of Deinococcus hopiensis KR 140: 3 reactions and 2 genes.
The model file names no subsystems; reactions are grouped by the subsystem or pathway that their identifiers have in BiGG, VMH, KEGG or MetaCyc, so a group may be only a fragment of its pathway.

1. FMN reductase  NADPH dependent
   FMN + H+ + NADPH -> NADP+ + Flavin mononucleotide reduced  (cytosol)
   Genes: WP_084048898.1

2. NADH dehydrogenase  Menaquinone 7  no proton
   H+ + NADH + Menaquinone 7 -> NAD+ + Menaquinol 7  (cytosol)
   Genes: WP_084048250.1

3. Nitrate reductase
   2 H+ [cytosol] + Nitrate [cytosol] + Menaquinol 7 [cytosol] -> H2O [cytosol] + Nitrite [cytosol] + 2 H+ [extracellular space] + Menaquinone 7 [cytosol]

Subsystem: Membrane bioenergetics